Gut microbiome atlas model msp_1360: Citrate cycle (TCA cycle)
Organism: unclassified Coprobacter (metagenomic species pangenome msp_1360)
10 reactions.
The model file names no subsystems; reactions are grouped by the subsystem or pathway that their identifiers have in BiGG, VMH, KEGG or MetaCyc, so a group may be only a fragment of its pathway.

- H+ + Oxalosuccinate -> CO2 + 2-Oxoglutarate in the cytosol. Oxalosuccinate:NADP+ oxidoreductase (decarboxylating) (EC 1.1.1.42), no gene assigned.
- CoA + 2-Oxoglutarate + 2 Oxidizedferredoxin -> CO2 + 2 H+ + Succinyl-CoA + 2 Reducedferredoxin in the cytosol. 2-oxoglutarate:ferredoxin oxidoreductase (decarboxylating) (EC 1.2.7.3), no gene assigned.
- NAD + L-Malate <-> NADH + Oxaloacetate + H+ in the cytosol. (S)-malate:NAD+ oxidoreductase (EC 1.1.1.37), no gene assigned.
- ATP + Pyruvate + H2CO3 <-> ADP + Phosphate + Oxaloacetate + H+ in the cytosol. Pyruvate:carbon-dioxide ligase (ADP-forming) (EC 6.4.1.1), no gene assigned.
- H2O + Acetyl-CoA + Oxaloacetate -> CoA + H+ + Citrate in the cytosol. Citrate oxaloacetate-lyase ((pro-3S)-CH2COO- -> acetyl-CoA) (EC 2.3.3.1, 2.3.3.3, 4.1.3.7), no gene assigned.
- Citrate <-> H2O + cis-Aconitate in the cytosol. citrate hydro-lyase (EC 4.2.1.3, 4.2.1.4), no gene assigned.
- Isocitrate <-> H2O + cis-Aconitate in the cytosol. isocitrate hydro-lyase (EC 4.2.1.3), no gene assigned.
- L-Malate <-> H2O + Fumarate in the cytosol. (S)-Malate hydro-lyase (EC 4.2.1.2), no gene assigned.
- Succinate + Q <-> Fumarate + QH2 in the cytosol. Succinate:ubiquinone oxidoreductase (EC 1.3.5.1), no gene assigned.
- NADPH + H+ + Oxalosuccinate -> NADP + Isocitrate in the cytosol. Isocitrate:NADP+ oxidoreductase (decarboxylating) (EC 1.1.1.42), no gene assigned.